Organism: Physcomitrium patens
Source: MapMan bin assignment (MapMan store resource 542)

Genes assigned to this bin (34):
pp3c27_3280v3.1, pp3c12_5930v3.1, pp3c20_6540v3.1, pp3c21_16050v3.1, pp3c8_4430v3.1, pp3c22_16800v3.1, pp3c23_7470v3.1, pp3c11_11230v3.1, pp3c9_22290v3.1, pp3c20_7710v3.1, pp3c2_4771v3.1, pp3c23_14630v3.1, pp3c3_27900v3.1, pp3c20_10200v3.1, pp3c18_9980v3.1, pp3c15_22780v3.1, pp3c19_19610v3.1, pp3c20_9330v3.1, pp3c8_14580v3.1, pp3c16_1150v3.1, pp3c7_9340v3.1, pp3c4_9600v3.1, pp3c14_24330v3.1, pp3c9_23930v3.1, pp3c4_18330v3.1,
pp3c22_5950v3.1, pp3c15_21350v3.1, pp3c19_19400v3.1, pp3c8_21660v3.1, pp3c12_13020v3.1, pp3c6_26790v3.1, pp3c24_6560v3.1, pp3c12_5931v3.1, pp3c5_6300v3.1

MapMan bin: RNA biosynthesis > transcriptional regulation > transcription factor (AS2/LOB)
Identifier: 15.5.24
Parent bin: RNA biosynthesis > transcriptional regulation
